Organism: Prunus persica
Source: PlantRegMap
Method: promoter motif matches that lie in conserved elements or pass the FunTFBS conservation filter

Targets with a functional binding site (FunTFBS) (14):
Prupe.1G184000, Prupe.3G025600, Prupe.3G143800, Prupe.8G143700, Prupe.1G153800, Prupe.2G242300, Prupe.4G241300, Prupe.1G033800, Prupe.3G143900, Prupe.1G179300, Prupe.4G017000, Prupe.5G166500, Prupe.3G182800, Prupe.7G137300

Targets with a motif in a conserved element (28):
Prupe.4G084300, Prupe.7G164100, Prupe.6G043500, Prupe.6G196900, Prupe.1G155500, Prupe.6G321600, Prupe.1G532400, Prupe.3G252100, Prupe.3G194500, Prupe.1G096600, Prupe.7G102000, Prupe.6G025600, Prupe.3G313000, Prupe.3G138100, Prupe.7G186000, Prupe.1G025500, Prupe.5G179100, Prupe.6G334400, Prupe.5G015800, Prupe.4G182800, Prupe.5G223700, Prupe.4G034100, Prupe.4G084400, Prupe.3G144100, Prupe.5G081500,
Prupe.6G349800, Prupe.4G123500, Prupe.6G078900

Regulon: Prupe.1G313300 targets
